Organism: Citrus clementina
Source: MapMan bin assignment (PLAZA 5.0)

Genes assigned to this bin (1):
- Ciclev10030863m.g

MapMan bin: Protein homeostasis > proteolysis > serine-type peptidase activities > chloroplast Clp-type protease complex > chaperone component ClpC
Identifier: 19.4.2.9.4
Parent bin: Protein homeostasis > proteolysis > serine-type peptidase activities > chloroplast Clp-type protease complex
